Pathway: Steroid degradation - Haloterrigena salifodinae
KEGG pathway hsal00984
Organism: Haloterrigena salifodinae (Prokaryotes > Archaea > Methanobacteriota > Haloterrigena)
The steps and any description are KEGG's general ones. This genome's genes are matched to them by orthology.
Class: Metabolism > Xenobiotics biodegradation and metabolism

[Reactions]
3-[(3aS,4S,5R,7aS)-5-Hydroxy-7a-methyl-1-oxooctahydro-1H-inden-4-yl]-3-oxopropanoyl-CoA => Acetyl-CoA + (3aS,4S,5R,7aS)-5-Hydroxy-7a-methyl-1-oxooctahydro-1H-indene-4-carboxyl-CoA. 3-[(3aS,4S,5R,7aS)-5-Hydroxy-7a-methyl-1-oxooctahydro-1H-inden-4-yl]-3-oxopropanoyl-CoA + CoA <=> (3aS,4S,5R,7aS)-5-Hydroxy-7a-methyl-1-oxooctahydro-1H-indene-4-carboxyl-CoA + Acetyl-CoA (R13479, EC 2.3.1.16). Catalysed by acetyl-CoA acyltransferase: JMJ58_01525, JMJ58_07245, JMJ58_17150.
9-Carboxy-6-methyl-3,7-dioxononanoyl-CoA => Acetyl-CoA + 7-Carboxy-4-methyl-5-oxoheptanoyl-CoA. 9-Carboxy-6-methyl-3,7-dioxononanoyl-CoA + CoA <=> 7-Carboxy-4-methyl-5-oxoheptanoyl-CoA + Acetyl-CoA (R13483, EC 2.3.1.16). Catalysed by acetyl-CoA acyltransferase: JMJ58_01525, JMJ58_07245, JMJ58_17150.
(25R)-3-Oxocholest-4-en-26-oyl-CoA <=> (25S)-3-Oxocholest-4-en-26-oyl-CoA (R13462, EC 5.1.99.4). Catalysed by alpha-methylacyl-CoA racemase: JMJ58_13335.
3,24-Dioxocholest-4-en-26-oyl-CoA => Propanoyl-CoA + 3-Oxochol-4-en-24-oyl-CoA. 3,24-Dioxocholest-4-en-26-oyl-CoA + CoA <=> 3-Oxochol-4-en-24-oyl-CoA + Propanoyl-CoA (R13467, EC 2.3.1.16). Catalysed by acetyl-CoA acyltransferase: JMJ58_01525, JMJ58_07245, JMJ58_17150.
3,22-Dioxochol-4-en-24-oyl-CoA => Acetyl-CoA + 3-Oxopregnene-20-carboxyl-CoA. 3,22-Dioxochol-4-en-24-oyl-CoA + CoA <=> 3-Oxopregnene-20-carboxyl-CoA + Acetyl-CoA (R13471, EC 2.3.1.16). Catalysed by acetyl-CoA acyltransferase: JMJ58_01525, JMJ58_07245, JMJ58_17150.
